Organism: Adlercreutzia caecimuris B7. Proteins placed by automatic annotation (unreviewed entries).

Sub-pathway: phenylpyruvate from prephenate
Step 1 of 1: prephenate dehydratase (EC 4.2.1.51). Genes: C811_00773 (R9KXX2)
  prephenate + H(+) = 3-phenylpyruvate + CO2 + H2O [RHEA:21648]

Pathway: L-phenylalanine biosynthesis (amino-acid biosynthesis) in Adlercreutzia caecimuris B7.
